5-phospho-alpha-D-ribose 1-diphosphate biosynthesis in Lactiplantibacillus mudanjiangensis

Class: Metabolic intermediate biosynthesis. Proteins placed by automatic annotation (unreviewed entries).

Sub-pathway: 5-phospho-alpha-D-ribose 1-diphosphate from D-ribose 5-phosphate (route I)
Step 1 of 1: ribose-phosphate diphosphokinase (EC 2.7.6.1). Genes: prs (MUDAN_MDHGFNIF_00746, A0A660E9C6), prs (MUDAN_MDHGFNIF_01643, A0A660EC02)
  D-ribose 5-phosphate + ATP = 5-phospho-alpha-D-ribose 1-diphosphate + AMP + H(+) [RHEA:15609]
